5-phospho-alpha-D-ribose 1-diphosphate biosynthesis in Vibrio quintilis

Class: Metabolic intermediate biosynthesis. Proteins placed by automatic annotation (unreviewed entries).

Sub-pathway: 5-phospho-alpha-D-ribose 1-diphosphate from D-ribose 5-phosphate (route I)
Step 1 of 1: ribose-phosphate diphosphokinase (EC 2.7.6.1). Genes: prs (VQ7734_01576, A0A1M7YT96)
  D-ribose 5-phosphate + ATP = 5-phospho-alpha-D-ribose 1-diphosphate + AMP + H(+) [RHEA:15609]
